Organism: Cohnella zeiphila. Proteins placed by automatic annotation (unreviewed entries).

Member: purine-nucleoside phosphorylase (EC 2.4.2.1). Genes: H7C18_06055 (A0A7X0SI81)
  a purine 2'-deoxy-D-ribonucleoside + phosphate = a purine nucleobase + 2-deoxy-alpha-D-ribose 1-phosphate [RHEA:36431]

Pathway: purine nucleoside salvage (purine metabolism) in Cohnella zeiphila.
